UMP biosynthesis via salvage pathway in Ogataea parapolymorpha DL-1

Class: Pyrimidine metabolism. Proteins placed by automatic annotation (unreviewed entries).

Other members. Genes: HPODL_01508 (W1QAI5)
